Organism: Corynebacterium maris DSM 45190. Proteins placed by automatic annotation (unreviewed entries).

Member: pyridoxal 5'-phosphate synthase (glutamine hydrolyzing) (EC 4.3.3.6). Genes: pdxS (B841_10230, S5TLG5)
  aldehydo-D-ribose 5-phosphate + D-glyceraldehyde 3-phosphate + L-glutamine = pyridoxal 5'-phosphate + L-glutamate + phosphate + 3 H2O + H(+) [RHEA:31507]

Pathway: pyridoxal 5'-phosphate biosynthesis (cofactor biosynthesis) in Corynebacterium maris DSM 45190.
